Monoterpene biosynthesis

Organism: Vicia faba var. faba
Source: Plant Reactome R-VFA-1119274; GO: monoterpene biosynthetic process (GO:0043693)

Inferred computationally, by protein orthology, from the curated rice pathway; names of forms and residue numbers follow that pathway's proteins.

Parent pathway: Secondary metabolism

Steps:

Step 1. (-)-(4S)-limonene synthase (plastid)
GPP -> (-)-limonene + PPi
Takes place in: plastid stroma
Catalysed by: Vfaba.Hedin2.R1.4g139760, (4S)-limonene synthase activity (EC 4.2.3.16)
Where:
  GPP = geranyl diphosphate
  (-)-limonene = (4S)-limonene

Genes (1): Vfaba.Hedin2.R1.4g139760